One subsystem of 16bestgem Pythium ultimum, a genome-scale metabolic model of Globisporangium ultimum: 5 reactions and 15 genes.

- D-glucopyranose + ATP -> D-glucopyranose 6-phosphate + ADP + H+ in the cytosol. ATP:D-glucose 6-phosphotransferase, encoded by (PYU1_T004837) or (PYU1_T013144) or (PYU1_T000832) or (PYU1_T004550 and PYU1_T004551) or (PYU1_T009288) or (PYU1_T006352).
- α-D-glucosamine 6-phosphate + H2O <-> β-D-fructofuranose 6-phosphate + ammonium in the cytosol. 2-amino-2-deoxy-D-glucose-6-phosphate aminohydrolase (ketol isomerizing), encoded by (PYU1_T006900) or (PYU1_T006899).
- α-D-glucose 6-phosphate <-> β-D-fructofuranose 6-phosphate in the cytosol. beta-D-Glucose 6-phosphate ketol-isomerase, encoded by (PYU1_T005904) or (PYU1_T002703) or (PYU1_T011618).
- N-acetyl-D-glucosamine 6-phosphate <-> N-acetyl-α-D-glucosamine 1-phosphate in the cytosol. N-Acetyl-D-glucosamine 1-phosphate 1,6-phosphomutase, encoded by PYU1_T009823.
- UTP + N-acetyl-α-D-glucosamine 1-phosphate + H+ -> UDP-N-acetyl-α-D-glucosamine + diphosphate in the cytosol. UTP:N-acetyl-alpha-D-glucosamine-1-phosphate uridylyltransferase, encoded by (PYU1_T002992) or (PYU1_T000992).

Subsystem: UDP-N-acetyl-D-galactosamine biosynthesis II